Iron-sulfur cluster biosynthesis in Clostridium fallax

Class: Cofactor biosynthesis. Proteins placed by automatic annotation (unreviewed entries).

Member: cysteine desulfurase (EC 2.8.1.7). Genes: iscS (SAMN05443638_11656, A0A1M4X8E4)
  (sulfur carrier)-H + L-cysteine = (sulfur carrier)-SH + L-alanine [RHEA:43892]
